L-tryptophan degradation VI (via tryptamine)

Organism: Amaranthus hypochondriacus
Source: AhypochondriacusCyc enzyme list, placed on PMN pathways by enzyme name (computationally predicted pathway/genome database)

Reaction steps:
1. L-tryptophan + H+ => tryptamine + CO2 (EC 4.1.1.28, 4.1.1.105; AROMATIC-L-AMINO-ACID-DECARBOXYLASE-RXN)
   enzyme: L-tryptophan decarboxylase, encoded by AH015280, AH008905
2. tryptamine + H2O + dioxygen => ammonium + (indol-3-yl)acetaldehyde + hydrogen peroxide (EC 1.4.3.4; RXN-1401)
   no enzyme is linked to this step in the database
3. (indol-3-yl)acetaldehyde + dioxygen + H2O => H+ + (indol-3-yl)acetate + hydrogen peroxide (EC 1.2.3.7; INDOLE-3-ACETALDEHYDE-OXIDASE-RXN)
   no enzyme is linked to this step in the database

Genes (2): AH015280, AH008905

Identifier: PWY-3181
Pathway class: Alkaloid Biosynthesis; Nitrogen-Containing Secondary Compound Biosynthesis; L-tryptophan Degradation
Linked pathways: tryptamine -> tryptamine + secologanin <=> 3-α(S)-strictosidine + H2O
Evidence in the reference record: experimental
References: PMID 4036551

Summary (from the reference record of this pathway):
Tryptamine is an important molecule in eukaryotes. In mammals, tryptamine is an endogenous neuroactive metabolite of tryptophan, with behavioral, physiological and pharmacological effects [PMID 8098507]. In plants, tryptamine is a merging point of primary and secondary metabolism. Tryptamine, which is derived from tryptophan by the action of tryptophan decarboxylase, provides the indole unit of monoterpenoid-indole and derived alkaloids, many of which are psychoactive [PMID 8868227, 9490777]. Tryptophan decarboxylase has been cloned from Catharanthus roseus, and overexpressed in Nicotiana tabacum; it resulted in high tryptamine levels, and resistance to whitefly [PMID 12228625]. The pathway is widely spread in plants and fungi [PMID 8868227], but little information is available about tryptamine in bacterial metabolism. Mitoma and Udenfriend [PMID 14423022] have demonstrated that strains of Streptococcus faecalis possess tryptophan decarboxylase activity, transforming tryptophan to tryptamine. However, since their enzyme preparation also had tyrosine and phenylalanine decarboxylase activity, and taking into account the very high Km that enzyme had for tryptophan (13 mM), they were not sure whether tryptophan decarboxylation in that organism was a result of a distinct enzyme or an activity of aromatic L-amino acid decarboxylase (EC 4.1.1.28). Perley and Stowe [PMID 4960870] demonstrated production of tryptamine from tryptophan by Bacillus cereus strain KVT. The enzyme required pyridoxal phosphate as a cofactor, and had an optimum pH of 8.0. Buki et al [PMID 4036551] isolated and partially purified a tryptophan decarboxylase from another Bacillus strain. Nakazawa et al detected an aromatic L-amino acid decarboxylase in several bacterial species, which was highly active against tryptophan, forming tryptamine [PMID 4441405]. The highest activity was detected in several Micrococcus species. The carboxylase was produced constitutively, but was repressed by high concentrations of tryptamine. It has been suggested that the soil bacterium Azospirillum brasilense, which lives in association with the roots of grasses and cereals, possesses a pathway for the production of IAA from tryptophan via tryptamine [PMID 11129057]. The organism was able to convert tryptamine, which was added to the growth medium, to IAA, but no enzyme has been identified.
